Styrene degradation - Nocardiopsis eucommiae
KEGG pathway nec00643
Organism: Nocardiopsis eucommiae (Prokaryotes > Bacteria > Actinomycetota > Nocardiopsis)
Genes are placed on KEGG's reference pathway by orthology. The organism may not use every step.
Class: Metabolism > Xenobiotics biodegradation and metabolism

Reactions
* 4-Fumarylacetoacetate => Fumarate + Acetoacetate. Acetoacetate + Fumarate <=> 4-Fumarylacetoacetate + H2O (R01364, EC 3.7.1.2). Catalysed by fumarylacetoacetase: fahA (KGD82_12495).
* Acrylamide => Acrylic acid. Acrylic acid + Ammonia <=> Acrylamide + H2O (R05551, EC 3.5.1.4). Catalysed by amidase: KGD82_00275.
* 2-Phenylacetamide => Phenylacetic acid. 2-Phenylacetamide + H2O <=> Phenylacetic acid + Ammonia (R02540, EC 3.5.1.4). Catalysed by amidase: KGD82_00275.
